SPAG9: predicted functional interactions
Reactome functional interaction network. Organism: Homo sapiens.

SPAG9 has a predicted functional interaction (classifier score) with MAP2K4 (0.91), MAPK8 (0.94), MAPK8IP3 (0.94).